Organism: Photorhabdus namnaonensis. Proteins placed by automatic annotation (unreviewed entries).

Sub-pathway: KDO(2)-lipid A from CMP-3-deoxy-D-manno-octulosonate and lipid IV(A)
Step 3 of 4: Kdo2-lipid IVA acyltransferase (EC 2.3.1.241). Genes: htrB (Phpb_02587, A0A1B8YG68)
  an alpha-Kdo-(2->4)-alpha-Kdo-(2->6)-lipid IVA + a fatty acyl-[ACP] = an alpha-Kdo-(2->4)-alpha-Kdo-(2->6)-(acyl)-lipid IVA + holo-[ACP] [RHEA:69396]
Step 4 of 4: acyl-Kdo2-lipid IVA acyltransferase (EC 2.3.1.243). Genes: msbB (Phpb_03858, A0A1B8YCF1)
  an alpha-Kdo-(2->4)-alpha-Kdo-(2->6)-(acyl)-lipid IVA + a fatty acyl-[ACP] = an alpha-Kdo-(2->4)-alpha-Kdo-(2->6)-lipid A + holo-[ACP] [RHEA:69400]

Not placed at a step:
Other members. Genes: acpP_1 (Phpb_03813, A0A1B8YDD8)

Pathway: KDO(2)-lipid A biosynthesis (glycolipid biosynthesis) in Photorhabdus namnaonensis.
